Lipid metabolism > glycerolipid biosynthesis > phosphatidylglycerol
Oropetium thomaeum, MapMan bin assignment (PLAZA 5.0)

Identifier: 5.2.7
Parent bin: Lipid metabolism > glycerolipid biosynthesis
Child terms with annotated genes: Lipid metabolism > glycerolipid biosynthesis > phosphatidylglycerol > CDP-diacylglycerol synthase (3); Lipid metabolism > glycerolipid biosynthesis > phosphatidylglycerol > phosphatidylglycerophosphate synthase (PGPS) (1); Lipid metabolism > glycerolipid biosynthesis > phosphatidylglycerol > phosphatidylglycerophosphate phosphatase (PGPP) (1); Lipid metabolism > glycerolipid biosynthesis > phosphatidylglycerol > phosphatidylglycerophosphate phosphatase (PTPMT) (3)

Lipid metabolism > glycerolipid biosynthesis > phosphatidylglycerol > CDP-diacylglycerol synthase (3):
Ot_Chr3_g12572 Ot_Chr2_g06149 Ot_Chr1_g14234

Lipid metabolism > glycerolipid biosynthesis > phosphatidylglycerol > phosphatidylglycerophosphate synthase (PGPS) (1):
Ot_Chr4_g00949

Lipid metabolism > glycerolipid biosynthesis > phosphatidylglycerol > phosphatidylglycerophosphate phosphatase (PGPP) (1):
Ot_Chr3_g18575

Lipid metabolism > glycerolipid biosynthesis > phosphatidylglycerol > phosphatidylglycerophosphate phosphatase (PTPMT) (3):
Ot_Chr1_g20039 Ot_Chr3_g12437 Ot_Chr5_g03615
